Coenzyme metabolism > prenylquinone biosynthesis > solanesyl diphosphate synthase activities
Triticum aestivum, MapMan bin assignment (PLAZA 5.0)

Identifier: 7.8.2
Parent bin: Coenzyme metabolism > prenylquinone biosynthesis
Child terms with annotated genes: Coenzyme metabolism > prenylquinone biosynthesis > solanesyl diphosphate synthase activities > solanesyl diphosphate synthase (SPS1/2) (3); Coenzyme metabolism > prenylquinone biosynthesis > solanesyl diphosphate synthase activities > trans-long-chain prenyl diphosphate synthase (PPPS) (5)

Coenzyme metabolism > prenylquinone biosynthesis > solanesyl diphosphate synthase activities > solanesyl diphosphate synthase (SPS1/2) (3):
- LOC123069734 (solanesyl-diphosphate synthase 2, chloroplastic)
- LOC123183265 (solanesyl-diphosphate synthase 2, chloroplastic)
- TraesCS1B03G1211500

Coenzyme metabolism > prenylquinone biosynthesis > solanesyl diphosphate synthase activities > trans-long-chain prenyl diphosphate synthase (PPPS) (5):
LOC123130188, LOC123138831, LOC123149070, LOC123156930, LOC123165008
